MapMan bin: Solute transport > carrier-mediated transport > MFS superfamily > SP family
Species: Utricularia gibba
Database: MapMan bin assignment (PLAZA 5.0)
Identifier: 24.2.2.1
Parent bin: Solute transport > carrier-mediated transport > MFS superfamily
Child terms with annotated genes: Solute transport > carrier-mediated transport > MFS superfamily > SP family > hexose transporter (SGB/GlcT) (5); Solute transport > carrier-mediated transport > MFS superfamily > SP family > hexose transporter (VGT) (2); Solute transport > carrier-mediated transport > MFS superfamily > SP family > inositol transporter (INT) (2); Solute transport > carrier-mediated transport > MFS superfamily > SP family > monosaccharide transporter (AZT) (2); Solute transport > carrier-mediated transport > MFS superfamily > SP family > monosaccharide transporter (ERD6) (1); Solute transport > carrier-mediated transport > MFS superfamily > SP family > monosaccharide transporter (STP) (10); Solute transport > carrier-mediated transport > MFS superfamily > SP family > polyol/monosaccharide transporter (PLT) (5)

Solute transport > carrier-mediated transport > MFS superfamily > SP family > hexose transporter (SGB/GlcT) (5):
unitig_578.g16255 unitig_699.g19379 unitig_699.g19709 unitig_8.g4488 unitig_88.g27609

Solute transport > carrier-mediated transport > MFS superfamily > SP family > hexose transporter (VGT) (2):
- unitig_747.g21356
- unitig_747.g21769

Solute transport > carrier-mediated transport > MFS superfamily > SP family > inositol transporter (INT) (2):
unitig_736.g22804, unitig_748.g7601

Solute transport > carrier-mediated transport > MFS superfamily > SP family > monosaccharide transporter (AZT) (2):
- unitig_21.g20583
- unitig_699.g19679

Solute transport > carrier-mediated transport > MFS superfamily > SP family > monosaccharide transporter (ERD6) (1):
unitig_748.g8570

Solute transport > carrier-mediated transport > MFS superfamily > SP family > monosaccharide transporter (STP) (10):
- unitig_0.g2507
- unitig_899.g14845
- unitig_37.g12489
- unitig_748.g7051
- unitig_60.g25521
- unitig_26.g8946
- unitig_37.g11926
- unitig_52.g17570
- unitig_41.g31641
- unitig_8.g3589

Solute transport > carrier-mediated transport > MFS superfamily > SP family > polyol/monosaccharide transporter (PLT) (5):
unitig_21.g20774 unitig_21.g20775 unitig_46.g18661 unitig_62.g23172 unitig_748.g7156
